EMBL GEMs Actinoplanes rectilineatus NRRL B 16090: genome-scale metabolic model of Actinoplanes rectilineatus NRRL B 16090
Built automatically with CarveMe from the RefSeq genome (Machado et al. 2018, PMID 30192979).

The model has 1818 reactions, 1268 metabolites and 1126 genes. Metabolites by compartment: cytosol 878, extracellular space 199, periplasm 191.
The model file names no subsystems; reactions are grouped by the subsystem or pathway that their identifiers have in BiGG, VMH, KEGG or MetaCyc, so a group may be only a fragment of its pathway.

Subsystems (reactions, genes):
- Exchange and demand reactions: 199, 0
- Transport, Inner Membrane: 134, 94
- Cofactor and Prosthetic Group Biosynthesis: 125, 140
- Nucleotide Salvage Pathway: 118, 95
- Alternate Carbon Metabolism: 109, 119
- Cell Envelope Biosynthesis: 108, 56
- Transport: 98, 107
- Glycerophospholipid metabolism: 86, 23
- Transport, Outer Membrane Porin: 79, 2
- Membrane Lipid Metabolism: 51, 25
- Arginine and proline metabolism: 35, 33
- Inorganic Ion Transport and Metabolism: 34, 25
- Transport, extracellular: 33, 22
- Murein Recycling: 25, 13
- Reactions with no subsystem: 23, 14
- Purine and Pyrimidine Biosynthesis: 22, 22
- Glycolysis / Gluconeogenesis: 22, 39
- Methionine Metabolism: 21, 14
- Tyrosine, Tryptophan, and Phenylalanine Metabolism: 21, 26
- Valine, leucine, and isoleucine metabolism: 19, 16
- Oxidative Phosphorylation: 17, 28
- Histidine metabolism: 16, 21
- Carbohydrates and related molecules: 14, 8
- Folate Metabolism: 14, 11
- Transport, Outer Membrane: 13, 2
- Threonine and Lysine Metabolism: 13, 23
- Murein Biosynthesis: 12, 9
- Aromatic Compound degradation: 10, 6
- Pyruvate metabolism: 10, 12
- Vitamins and Cofactor Biosynthesis: 10, 9
- Cysteine Metabolism: 10, 21
- Amino acids and related molecules: 10, 7
- Pentose phosphate pathway: 10, 15
- Glycine and Serine Metabolism: 9, 16
- Membrane Metabolism: 9, 5
- PHAs Metabolism: 8, 1
- Citric Acid Cycle: 8, 13
- Nitrogen metabolism: 8, 8
- Phosphate and sulfur: 8, 2
- Anaplerotic Reactions: 8, 10
- Aromatic Compounds Degradation, B Ketoadipate pathway: 7, 10
- Redox Metabolism: 7, 11
- Tyrosine metabolism: 6, 7
- Lipids: 6, 6
- Alanine and Aspartate Metabolism: 6, 11
- Lysine metabolism: 6, 6
- Xylan Metabolism: 6, 4
- Sulfur metabolism: 5, 4
- Methylglyoxal Metabolism: 5, 11
- 4 hydroxyphenylacetate catabolism: 5, 3
- Fatty Acid Metabolism: 5, 2
- Valine, leucine and isoleucine degradation: 5, 2
- Fatty acid synthesis: 5, 2
- Glucan Metabolism: 5, 4
- Nucleotides and nucleic acids: 4, 1
- Nucleotide Metabolism: 4, 5
- TCA cycle: 4, 4
- Amino Acid Metabolism: 4, 7
- Starch and sucrose metabolism: 4, 6
- Pyrimidine metabolism: 4, 3
- Polyprenyl Metabolism: 4, 1
- Central Metabolism: 4, 10
- Galactose metabolism: 4, 3
- Glutamate metabolism: 4, 6
- 1 2 Propanediol Catabolism: 3, 1
- Fatty Acid Degradation: 3, 7
- Propanoate metabolism: 3, 7
- Purine metabolism: 3, 2
- Other Amino Acid Metabolism: 3, 4
- Fatty acid activation: 3, 6
- Membrane bioenergetics: 3, 3
- Putative Transporters: 3, 0
- Glyoxylate and dicarboxylate metabolism: 3, 7
- Glycine, serine, alanine, and threonine metabolism: 3, 6
- Fructose and mannose metabolism: 3, 4
- Mannan Metabolism: 3, 1
- Nucleotides: 2, 3
- Purine synthesis: 2, 1
- Glycerolipid metabolism: 2, 4
- Glycine, serine and threonine metabolism: 2, 2
- Butanoate metabolism: 2, 3
- Aromatic Compounds Degradation, Toluene Pathway: 2, 2
- Cellulose Metabolism: 2, 2
- cyanophycin metabolism: 2, 2
- Folate biosynthesis: 2, 0
- Riboflavin metabolism: 2, 5
- Respiratory chain: 2, 2
- Glutathione metabolism: 2, 2
- Channel-type facilitator: 2, 6
- Laminarine Metabolism: 2, 3
- Sugar Metabolism: 2, 2
- NAD Metabolism: 2, 2
- Biomass and maintenance functions: 2, 3
- Gluconeogenesis: 2, 2
- Respiration: 2, 2
- Glycogen and sucrose metabolism: 2, 1
- Benzoate degradation: 1, 2
- Urea cycle and metabolism of amino groups: 1, 1
- Pentose and glucuronate interconversions: 1, 1
- Aminosugars metabolism: 1, 1
- Carbohydrate Metabolism: 1, 0
- Transport of unknown mechanism: 1, 0
- Thiamine metabolism: 1, 1
- Coenzymes and prosthetic groups: 1, 1
- IMP Biosynthesis: 1, 3
- Ubiquinone Biosynthesis: 1, 1
- Starch metabolism: 1, 1
- Alternate Carbon and Nitrogen source, Amines and Polyamines Metabolism: 1, 1
- Methanogenesis: 1, 3
- UTP/CTP de novo Synthesis: 1, 1
- Methane metabolism: 1, 2
- Wood Ljungadhl Pathway: 1, 1
- Iron uptake and metabolism: 1, 0
- One carbon pool by folate: 1, 2
- DGLU transport: 1, 0
- Glyoxylate Metabolism: 1, 1
- Glycogen Metabolism: 1, 1
- Terpenoid backbone biosynthesis: 1, 1
- Fatty acid elongation: 1, 2
- Photosynthesis: 1, 2
- Inositol phosphate metabolism: 1, 2
- Inositol Metabolism: 1, 1
- Energy Metabolism: 1, 1
- Nicotinate and nicotinamide metabolism: 1, 1
- Other: 1, 0
- Aromatic Acid Breakdown: 1, 1
- CoA Biosynthesis: 1, 1
- Vitamin B6 metabolism: 1, 1
- Pyridoxine Metabolism: 1, 1
- Alternate Carbon source: 1, 0
- Secondary transporters: 1, 0
- Cofactor Metabolism: 1, 1
- Alanine, aspartate and glutamate metabolism: 1, 1
- Oxidoreduction of electron transfer metabolites: 1, 1
- Lipopolysaccharide biosynthesis: 1, 1
- Cofactor and Prosthetic Group Metabolism: 1, 4
- Tryptophan metabolism: 1, 3
- Aminosugar metabolism: 1, 2
- UREA CYCLE: 1, 3
- Transport, ABC system: 1, 5

Biomass reaction Biomass reaction: 0.000215957 10-Formyltetrahydrofolate + 0.497466 L-Alanine + 0.000215957 S-Adenosyl-L-methionine + 0.286451 L-Arginine + 0.233442 L-Asparagine + 0.233442 L-Aspartate + 52.4155 ATP + 0.00504062 Calcium + 0.00504062 Chloride + 0.000557809 Coenzyme A + 9.68419e-05 Co2+ + 0.129292 CTP + 0.000686609 Cu2+ + 0.0886878 L-Cysteine + 0.0253397 DATP + 0.0261638 DCTP + 0.0261638 DGTP + 0.0253397 DTTP + 0.000215957 Flavin adenine dinucleotide oxidized + 0.00650293 Fe2+ + 0.00756142 Fe3+ + 0.254849 L-Glutamine + 0.254849 L-Glutamate + 0.59329 Glycine + 0.208303 GTP + 47.0666 H2O + 0.0917461 L-Histidine + 0.281354 L-Isoleucine + 0.189029 Potassium + 0.436303 L-Leucine + 0.332324 L-Lysine + 0.148832 L-Methionine + 0.00840103 Magnesium + 0.000215957 5,10-Methylenetetrahydrofolate + 0.000669178 Mn2+ + 9.68419e-05 Menaquinol 8 + 0.00177318 Nicotinamide adenine dinucleotide + 0.000432883 Nicotinamide adenine dinucleotide phosphate + 0.179414 L-Phenylalanine + 0.214074 L-Proline + 0.000215957 Pyridoxal 5'-phosphate + 0.000215957 Riboflavin + 0.208977 L-Serine + 0.004201 Sulfate + 0.000215957 5,6,7,8-Tetrahydrofolate + 0.000215957 Thiamine diphosphate + 0.245675 L-Threonine + 0.0550478 L-Tryptophan + 0.133541 L-Tyrosine + 0.0968419 Undecaprenyl-diphospho-N-acetylmuramoyl-(N-acetylglucosamine)-L-ala-D-glu-meso-2,6-diaminopimeloyl-D-ala-D-ala + 0.139553 UTP + 0.409798 L-Valine + 0.000330231 Zinc => 52.2462 ADP + 52.2462 H+ + 52.242 Phosphate + 0.749462 Diphosphate